L-methionine biosynthesis via salvage pathway in Clostridium tagluense

Class: Amino-acid biosynthesis. Proteins placed by automatic annotation (unreviewed entries).

Other members. Genes: pfs_1 (Ctaglu_05520, A0A401UHH5), pfs_2 (Ctaglu_21760, A0A401ULY9)
